L-leucine biosynthesis in Oryza meyeriana var. granulata

Class: Amino-acid biosynthesis. Proteins placed by automatic annotation (unreviewed entries).

Sub-pathway: L-leucine from 3-methyl-2-oxobutanoate
Step 1 of 4: 2-isopropylmalate synthase (EC 2.3.3.13). Genes: E2562_038249 (A0A6G1BQM0)
  3-methyl-2-oxobutanoate + acetyl-CoA + H2O = (2S)-2-isopropylmalate + CoA + H(+) [RHEA:21524]
Step 3 of 4: 3-isopropylmalate dehydrogenase (EC 1.1.1.85). Genes: E2562_006727 (A0A6G1EG83)
  (2R,3S)-3-isopropylmalate + NAD(+) = 4-methyl-2-oxopentanoate + CO2 + NADH [RHEA:32271]

Not placed at a step:
Other members. Genes: E2562_034245 (A0A6G1CAH2), E2562_011210 (A0A6G1DG47)
